Acylcarnitine (9S,10R,11E,13S)-9,10,13-trihydroxyoctadec-11-enoylcarnitine (SMP0124325, PW125781)

Organism: Homo sapiens
Category: Metabolic

Summary:
(9S,10R,11E,13S)-9,10,13-trihydroxyoctadec-11-enoylcarnitine is an acylcarnitine. The general role of acylcarnitines is to transport acyl-groups, organic acids and fatty acids, from the cytoplasm into the mitochondria so that they can be broken down to produce energy. As part of this process, (9S,10R,11E,13S)-9,10,13-trihydroxyoctadec-11-enoic acid is first transported into the cell via the long-chain fatty acid transport protein 1 (FATP1). Once inside the cell it undergoes a reaction to form an acyl-CoA derivative called (9S,10R,11E,13S)-9,10,13-trihydroxyoctadec-11-enoyl-CoA. This reaction is facilitated by the long-chain fatty-acid CoA ligase 1 protein, which adds a CoA moiety to appropriate acyl groups. Many acyl-CoA groups will then further react with other zwitterionic compounds such as carnitine (to form acylcarnitines) and amino acids (to form acyl amides). The carnitine needed to form acylcarnitines inside the cell is transported into the cell by the organic cation/carnitine transporter 2. In forming an acylcarnitine derivative, (9S,10R,11E,13S)-9,10,13-trihydroxyoctadec-11-enoyl-CoA reacts with L-carnitine to form (9S,10R,11E,13S)-9,10,13-trihydroxyoctadec-11-enoylcarnitine. This reaction is catalyzed by carnitine O-palmitoyltransferase. This enzyme resides in the mitochondrial outer membrane. While this reaction takes place, the (9S,10R,11E,13S)-9,10,13-trihydroxyoctadec-11-enoylcarnitine is moved into the mitochondrial intermembrane space. Following the reaction, the newly synthesized acylcarnitine is transported into the mitochondrial matrix by a mitochondrial carnitine/acylcarnitine carrier protein found in the mitochondrial inner membrane. Once in the matrix, (9S,10R,11E,13S)-9,10,13-trihydroxyoctadec-11-enoylcarnitine can react with the carnitine O-palmitoyltransferase 2 enzyme found in the mitochondrial inner membrane to once again form (9S,10R,11E,13S)-9,10,13-trihydroxyoctadec-11-enoyl-CoA and L-carnitine. (9S,10R,11E,13S)-9,10,13-trihydroxyoctadec-11-enoyl-CoA then enters into the mitochondrial beta-oxidation pathway to form aceytl-CoA. Acetyl-CoA can go on to enter the TCA cycle, or it can react with L-carnitine to form L-acetylcarnitine in a reaction catalyzed by Carnitine O-acetyltransferase. This reaction can occur in both directions, and L-acetylcarnitine and CoA can react to form acetyl-CoA and L-carnitine in certain circumstances. Finally, acetyl-CoA in the cytosol can be catalyzed by acetyl-CoA carboxylase 1 to form malonyl-CoA, which inhibits the action of carnitine O-palmitoyltransferase 1, thereby preventing (9S,10R,11E,13S)-9,10,13-trihydroxyoctadec-11-enoylcarnitine from forming and thereby preventing it from being transported into the mitochondria.

Proteins:
Carnitine O-palmitoyltransferase 1, liver isoform (CPT1A, P50416); Long-chain fatty acid transport protein 1 (SLC27A1, Q6PCB7); Mitochondrial carnitine/acylcarnitine carrier protein (SLC25A20, O43772); Long-chain-fatty-acid--CoA ligase 1 (ACSL1, P33121); Acetyl-CoA carboxylase 1 (ACACA, Q13085); Malonyl-CoA decarboxylase, mitochondrial (MLYCD, O95822); Carnitine O-palmitoyltransferase 2, mitochondrial (CPT2, P23786); Carnitine O-acetyltransferase (CRAT, P43155); Transporter

Genes in the diagram:
SLC22A5

Compounds and other labels in the diagram:
Acetyl-CoA; Adenosine monophosphate; Adenosine triphosphate; Biotin; Carbon dioxide; Coenzyme A; Fatty Acids; L-Acetylcarnitine; L-Carnitine; Magnesium; Malonyl-CoA; Manganese; Pyrophosphate

Reactions among these elements:
1. Malonyl-CoA => Acetyl-CoA + Carbon dioxide; catalyst: Malonyl-CoA decarboxylase, mitochondrial (MLYCD)
2. Acetyl-CoA + L-Carnitine <=> L-Acetylcarnitine + Coenzyme A; catalyst: Carnitine O-acetyltransferase (CRAT)
3. L-Acetylcarnitine + L-Carnitine => Acetyl-CoA + Coenzyme A; catalyst: Carnitine O-acetyltransferase (CRAT)
4. Acetyl-CoA => Malonyl-CoA; catalyst: Acetyl-CoA carboxylase 1 (ACACA)

References:
PMID 1607358, PMID 8584017, PMID 14702039, PMID 12189492, PMID 7892212